Organism: Bacteroides nordii CL02T12C05
Category: Metabolic
Propagated by homology from PW001893

Description:
PreQ0 or 7-cyano-7-carbaguanine is biosynthesized by degrading GTP. GTP first interacts with water through a GTP cyclohydrolase resulting in the release of a formate, a hydrogen ion and a 7,8-dihydroneopterin 3'-triphosphate. The latter compound then interacts with water through a 6-carboxy-5,6,7,8-tetrahydropterin synthase resulting in a acetaldehyde, triphosphate, 2 hydrogen ion and 6-carboxy-5,6,7,8-tetrahydropterin. The latter compound then reacts spontaneously with a hydrogen ion resulting in the release of a ammonium molecule and a 7-carboxy-7-deazaguanine. This compound then interacts with ATP and ammonium through 7-cyano-7-deazaguanine synthase resulting in the release of water, phosphate, ADP, hydrogen ion and a 7-cyano-7-carbaguanine. The degradation of 7-cyano-7-deazaguanine can lead to produce a preQ1 or a queuine by reacting with 3 hydrogen ions and 2 NADPH through a 7-cyano-7-deazaguanine reductase. PreQ1 then interacts with a guanine 34 in tRNA through a tRNA-guanine transglycosylase resulting in a release of a guanine and a 7-aminomethyl-7-deazaguanosine 34 in tRNA. This nucleic acid then interacts with SAM through a S-adenosylmethionine tRNA ribosyltransferase-isomerase resulting in a release of a hydrogen ion, L-methionine, adenine and an epoxyqueuosine

Proteins:
GTP cyclohydrolase 1; 6-carboxy-5,6,7,8-tetrahydropterin synthase; 7-cyano-7-deazaguanine synthase; NADPH-dependent 7-cyano-7-deazaguanine reductase; Queuine tRNA-ribosyltransferase; S-adenosylmethionine:tRNA ribosyltransferase-isomerase

Genes in the diagram:
folE, HMPREF1068_01490, queC, queF, tgt, queA

Compounds and other labels in the diagram:
6-Carboxy-5,6,7,8-tetrahydropterin; 7,8-dihydroneopterin 3'-triphosphate; 7-Aminomethyl-7-carbaguanine; 7-Aminomethyl-7-deazaguanosine; 7-aminomethyl-7-deazaguanosine34 in tRNA; 7-Cyano-7-carbaguanine; 7-Deaza-7-carboxyguanine; Acetaldehyde; Adenine; Adenosine diphosphate; Adenosine triphosphate; Ammonium; epoxyqueuosine; Formic acid; Guanine; Guanosine triphosphate; Hydrogen Ion; L-Methionine; NADP; NADPH; Phosphate; Queuine; S-Adenosylmethionine; Triphosphate; tRNA guanine; Water; Zinc (II) ion

Reactions among these elements:
1. 7,8-dihydroneopterin 3'-triphosphate + Water => Acetaldehyde + Triphosphate + 2 Hydrogen Ion + 6-Carboxy-5,6,7,8-tetrahydropterin; enzyme: 6-carboxy-5,6,7,8-tetrahydropterin synthase
2. 6-Carboxy-5,6,7,8-tetrahydropterin + Hydrogen Ion => 7-Deaza-7-carboxyguanine + Ammonium
3. 7-Deaza-7-carboxyguanine + Adenosine triphosphate + Ammonium => Water + Phosphate + Adenosine diphosphate + Hydrogen Ion + 7-Cyano-7-carbaguanine; enzyme: 7-cyano-7-deazaguanine synthase
4. 7-Aminomethyl-7-carbaguanine <=> 7-Aminomethyl-7-deazaguanosine
5. 7-aminomethyl-7-deazaguanosine34 in tRNA + S-Adenosylmethionine => Hydrogen Ion + L-Methionine + Adenine + epoxyqueuosine; enzyme: S-adenosylmethionine:tRNA ribosyltransferase-isomerase

Pathway: PreQ0 Metabolism (PW482110)